Mycolic acid biosynthesis - Helicovermis profundi
KEGG pathway hprf00074
Organism: Helicovermis profundi (Prokaryotes > Bacteria > Clostridia > Helicovermis)
Genes are placed on KEGG's reference pathway by orthology. The organism may not use every step.
Class: Metabolism > Lipid metabolism

Mycolic acids are alpha-alkyl, beta-hydroxy long-chain fatty acids, which are essential components of the cell walls of mycobacteria and related bacteria such as Nocardia and Rhodococcus. The structures of mycolic acids are composed of a meromycolic chain and an alpha-branch. Functional groups and carbon chain lengths vary depending on the genus, species and strain levels of bacteria. Corynebacteria also synthesize mycolic acids, called corynomycolic acids, which are shorter and less modified than mycobacterial mycolic acids. In mycobacteria, the biosynthetic pathway starts with de novo synthesis and elongation of fatty acids by FAS I and FAS II, respectively. FAS II products undergo further elongation, desaturation and modification to produce meromycolic acids, while carboxylation of very-long-chain acyl-CoA further elongated by FAS I yields carboxyacyl-CoA (alpha-branch). Mycolic beta-ketoester formed by condensation of the activated meromycolic chain and the carboxylated acyl chain, upon reduction, leads to the mature mycolate, TMM (trehalose monomycolate). Mycolyltransferase (Ag85) then catalyzes the transfer of a mycolate from TMM to the cell wall arabinogalactan and to other TMMs to form mAGP and TDM (trehalose dimycolate), respectively.

## Reactions
  Malonyl-CoA + Acyl-carrier protein => Malonyl-[acyl-carrier protein]. Malonyl-CoA + Acyl-carrier protein <=> CoA + Malonyl-[acyl-carrier protein] (R01626, EC 2.3.1.39). Catalysed by [acyl-carrier-protein] S-malonyltransferase: fabD (HLPR_17410).
  Apo-[acyl-carrier protein] => Acyl-carrier protein. CoA + Apo-[acyl-carrier protein] <=> Adenosine 3',5'-bisphosphate + Acyl-carrier protein (R01625, EC 2.7.8.7). Catalysed by holo-[acyl-carrier protein] synthase: acpS (HLPR_05870).

## Other genes on the map
  acpP_1 (HLPR_02580): acyl carrier protein [K02078]
  acpP_2 (HLPR_17390): acyl carrier protein [K02078]
